A KEGG organism pathway
Organism: Bradyrhizobium commune (Prokaryotes > Bacteria > Alphaproteobacteria > Bradyrhizobium)
The steps and any description are KEGG's general ones. This genome's genes are matched to them by orthology.

## Reactions
Palmitoyl-CoA => Hexadecanoic acid. Palmitoyl-CoA + H2O <=> CoA + Hexadecanoic acid (R01274, EC 3.1.2.2, 3.1.2.20, 3.1.2.-). Catalysed by acyl-CoA thioesterase I: IC761_01880; acyl-CoA thioesterase II: tesB (IC761_01155); acyl-CoA thioesterase: IC761_27180.
Stearoyl-CoA => Oleoyl-CoA. Stearoyl-CoA + 2 Ferrocytochrome b5 + Oxygen + 2 H+ <=> Oleoyl-CoA + 2 Ferricytochrome b5 + 2 H2O (R02222, EC 1.14.19.1). Catalysed by stearoyl-CoA desaturase (Delta-9 desaturase): IC761_09090, IC761_13885, IC761_17865, IC761_20025.
Palmitoyl-CoA => Palmitoleoyl-CoA. Palmitoyl-CoA + 2 Ferrocytochrome b5 + Oxygen + 2 H+ <=> Palmitoleoyl-CoA + 2 Ferricytochrome b5 + 2 H2O (R12173, EC 1.14.19.1). Catalysed by stearoyl-CoA desaturase (Delta-9 desaturase): IC761_09090, IC761_13885, IC761_17865, IC761_20025.

This pathway is Biosynthesis of unsaturated fatty acids - Bradyrhizobium commune.
KEGG pathway bcou01040
Class: Metabolism > Lipid metabolism
